Glycosaminoglycan biosynthesis - chondroitin sulfate / dermatan sulfate - Rhipicephalus microplus (southern cattle tick)
KEGG pathway rmp00532
Organism: Rhipicephalus microplus (southern cattle tick) (Eukaryotes > Animals > other Arthropods > Chelicerates)
The steps and any description are KEGG's general ones. This genome's genes are matched to them by orthology.
Class: Metabolism > Glycan biosynthesis and metabolism

Glycosaminoglycans (GAGs) are linear polysaccharide chains consisting of repeating disaccharide units and form proteglycans by covalently attaching to their core proteins. Chondroitin sulfate (CS) is a glycosaminoglycan with the disaccharide unit of beta-D-galactosamine (GalNAc) and beta-D-glucuronic acid (GlcA), and often modified with ester-linked sulfate at certain positions. Dermatan sulfate (DS) is a modified form of CS, in which a portion of D-glucuronate residues is epimerized to L-iduronates (IdoA). CS and DS are linked to serine residues in core proteins via a linkage tetrasaccharide formed by the transfer of xylose and three more residues. The assembly process of CS is initiated by transferring GalNAc residue to the linkage tetrasaccharide. The polymerization is catalyzed by bifunctional enzymes (chondroitin synthases) possessing both beta 1,3 glucuronosyltransferase and beta 1,4 N-acetylgalactosaminyltransferase activities. Chondroitin polymerization also requires the action of the chondroitin polymerizing factor. There are various O-sulfation patterns in CS and DS, where 4-O sulfation and 6-O sulfation of GalNAc and 2-O-sulfation of the uronic acids (GlcA / IdoA) are mainly found.

Glycosaminoglycan biosynthesis, linkage tetrasaccharide (module M00057, complete in this genome)
(1) [Protein]-L-serine => (Xyl)1 (Ser)1. UDP-D-xylose + [Protein]-L-serine <=> UDP + G00154 (R05925, EC 2.4.2.26). Catalysed by protein xylosyltransferase: 119179715.
(2) (Xyl)1 (Ser)1 => (Gal)1 (Xyl)1 (Ser)1. UDP-D-galactose + G00154 <=> UDP + G00155 (R05926, EC 2.4.1.133). Catalysed by xylosylprotein 4-beta-galactosyltransferase: beta4GalT7 (119180766).
(3) (Gal)1 (Xyl)1 (Ser)1 => (Gal)2 (Xyl)1 (Ser)1. UDP-D-galactose + G00155 <=> UDP + G00156 (R05927, EC 2.4.1.134). Catalysed by galactosylxylosylprotein 3-beta-galactosyltransferase: 119180578, 119180586.
(4) (Gal)2 (Xyl)1 (Ser)1 => (Gal)2 (GlcA)1 (Xyl)1 (Ser)1. UDP-D-glucuronate + G00156 <=> UDP + G00157 (R05928, EC 2.4.1.135). Catalysed by galactosylgalactosylxylosylprotein 3-beta-glucuronosyltransferase 3: 119185027, 119167104.

Glycosaminoglycan biosynthesis, chondroitin sulfate backbone (module M00058, partly present)
(1) (Gal)2 (GlcA)1 (Xyl)1 (Ser)1 => (Gal)2 (GalNAc)1 (GlcA)1 (Xyl)1 (Ser)1. Reaction R05929. No gene is listed for this step.
(2) (Gal)2 (GalNAc)1 (GlcA)1 (Xyl)1 (Ser)1 => (Gal)2 (GalNAc)1 (GlcA)2 (Xyl)1 (Ser)1. UDP-D-glucuronate + G00158 <=> UDP + G00159 (R05931, EC 2.4.1.226). Catalysed by chondroitin polymerizing factor 2: Chpf (119188193); chondroitin sulfate synthase: Chsy (119186985).
(3) (Gal)2 (GalNAc)1 (GlcA)2 (Xyl)1 (Ser)1 => (Gal)2 (GalNAc)2 (GlcA)2 (Xyl)1 (Ser)1. UDP-N-acetyl-D-galactosamine + G00159 <=> UDP + G00160 (R05932, EC 2.4.1.175). Catalysed by chondroitin sulfate synthase: Chsy.

Other genes on the map
* 119181891: carbohydrate sulfotransferase 11-like [K01017; EC 2.8.2.5]
* 119167859: carbohydrate sulfotransferase 11-like [K01017; EC 2.8.2.5]

Modules complete in this genome
* Glycosaminoglycan biosynthesis, linkage tetrasaccharide (M00057)
